Phospholipid metabolism in Sphingomonas paucimobilis NBRC 13935

Class: Lipid metabolism. Proteins placed by automatic annotation (unreviewed entries).

Member: acyl phosphate:glycerol-3-phosphate acyltransferase (EC 2.3.1.275). Genes: plsY (SP6_18_00580, A0A0C9NFH4)
  an acyl phosphate + sn-glycerol 3-phosphate = a 1-acyl-sn-glycero-3-phosphate + phosphate [RHEA:34075]
Member: phosphate acyltransferase (EC 2.3.1.274). Genes: plsX (SP6_56_00080, A0A0C9MXQ6)
  a fatty acyl-[ACP] + phosphate = an acyl phosphate + holo-[ACP] [RHEA:42292]
